Organism: Sulfurisoma sediminicola. Proteins placed by automatic annotation (unreviewed entries).

Other members. Genes: DFR35_2085 (A0A497XAQ0)

Pathway: siroheme biosynthesis (porphyrin-containing compound metabolism) in Sulfurisoma sediminicola.
